# RNA degradation - Calonectris borealis (Cory's shearwater)
KEGG pathway cbor03018
Organism: Calonectris borealis (Cory's shearwater) (Eukaryotes > Animals > Birds > other Neoaves)
Derived from the reference map by orthology, which does not show that the pathway is active here.
Only part of this genome's gene assignments is listed here.
Class: Genetic Information Processing > Folding, sorting and degradation

Interactions and regulation (reference wiring, genes placed by orthology)
- Key: -> activation, -| inhibition, => induced expression, =| repressed expression, --- binding, -+- dissociation, ..> indirect effect, -/- lost interaction, ... state change.
- PABPC1/PABPC1L/PABPC4 --- BTG1 group (BTG1, TOB2, TOB1, BTG4, BTG2, 142086358 [TOB])
- PABPC1/PABPC1L/PABPC4 -> CNOT7/CNOT8

Genes
- PFKM (142073817): (RefSeq) ATP-dependent 6-phosphofructokinase, muscle type isoform X1 [K00850; EC 2.7.1.11]
- PFKP (142079606): (RefSeq) ATP-dependent 6-phosphofructokinase, platelet type isoform X1 [K00850; EC 2.7.1.11]
- PFKL (142085683): (RefSeq) ATP-dependent 6-phosphofructokinase, liver type isoform X1 [K00850; EC 2.7.1.11]
- PNPT1 (142081164): (RefSeq) polyribonucleotide nucleotidyltransferase 1, mitochondrial [K00962; EC 2.7.7.8]
- PNLDC1 (142080579): (RefSeq) poly(A)-specific ribonuclease PNLDC1 isoform X1 [K01148; EC 3.1.13.4]
- PARN (142089061): (RefSeq) poly(A)-specific ribonuclease PARN isoform X1 [K01148; EC 3.1.13.4]
- ENO3 (142074461): (RefSeq) beta-enolase isoform X1 [K01689; EC 4.2.1.11]
- ENO2 (142090834): (RefSeq) gamma-enolase isoform X1 [K01689; EC 4.2.1.11]
- ENO1 (142092410): (RefSeq) alpha-enolase [K01689; EC 4.2.1.11]
- TENT4A (142078998): (RefSeq) terminal nucleotidyltransferase 4A isoform X1 [K03514; EC 2.7.7.19]
- TENT4B (142087213): (RefSeq) terminal nucleotidyltransferase 4B isoform X1 [K03514; EC 2.7.7.19]
- EXOSC9 (142082246): exosome complex component RRP45 [K03678]
- EXOSC2 (142091378): exosome complex component RRP4 [K03679]
- HSPA9 (142088601): molecular chaperone DnaK [K04043]
- HSPD1 (142083719): (RefSeq) 60 kDa heat shock protein, mitochondrial [K04077; EC 5.6.1.7]
- EXOSC1 (142084317): exosome complex component CSL4 [K07573]
- CNOT4 (142083072): (RefSeq) CCR4-NOT transcription complex subunit 4 isoform X1 [K10643; EC 2.3.2.27]
- EXOSC4 (142078457): exosome complex component RRP41 [K11600]
- PAN2 (142073576): (RefSeq) PAN2-PAN3 deadenylation complex catalytic subunit PAN2 isoform X1 [K12571; EC 3.1.13.4]
- CNOT7 (142081873): CCR4-NOT transcription complex subunit 7/8 [K12581]
- CNOT8 (142088684): CCR4-NOT transcription complex subunit 7/8 [K12581]
- DCPS (142092721): (RefSeq) m7GpppX diphosphatase isoform X1 [K12584; EC 3.6.1.59]
- DIS3 (142076684): exosome complex exonuclease DIS3/RRP44 [K12585; EC 3.1.13.-]
- EXOSC8 (142077727): exosome complex component RRP43 [K12586]
- EXOSC6 (142087107): exosome complex component MTR3 [K12587]
- EXOSC7 (142079278): exosome complex component RRP42 [K12589]
- EXOSC5 (142074025): exosome complex component RRP46 [K12590]
- EXOSC10 (142092432): exosome complex exonuclease RRP6 [K12591; EC 3.1.13.-]
- C1D (142081092): exosome complex protein LRP1 [K12592]
- MPHOSPH6 (142087353): M-phase phosphoprotein 6, animal type [K12593]
- ZCCHC7 (142075891): protein AIR1/2 [K12597]
- MTREX (142075692): (RefSeq) exosome RNA helicase MTR4 [K12598; EC 5.6.2.6]
- SKIC3 (142076004): superkiller protein 3 [K12600]
- SKIC8 (142086819): WD repeat-containing protein 61 [K12602]
- CNOT6L (142082291): (RefSeq) CCR4-NOT transcription complex subunit 6-like isoform X1 [K12603; EC 3.1.13.4]
- CNOT6 (142088873): (RefSeq) CCR4-NOT transcription complex subunit 6 isoform X1 [K12603; EC 3.1.13.4]
- CNOT1 (142087119): CCR4-NOT transcription complex subunit 1 [K12604]
- CNOT2 (142082113): CCR4-NOT transcription complex subunit 2 [K12605]
- CNOT9 (142083502): CCR4-NOT transcription complex subunit 9 [K12606]
- CNOT10 (142079331): CCR4-NOT transcription complex subunit 10 [K12607]
- DCP1B (142086395): mRNA-decapping enzyme 1B [K12611; EC 3.-.-.-]
- DCP2 (142075410): (RefSeq) m7GpppN-mRNA hydrolase isoform X1 [K12613; EC 3.6.1.62]
- DDX6 (142092585): (RefSeq) putative ATP-dependent RNA helicase DDX6 isoform X1 [K12614; EC 5.6.2.7]
- EDC4 (142087086): enhancer of mRNA-decapping protein 4 [K12616]
- PATL1 (142088281): DNA topoisomerase 2-associated protein PAT1 [K12617]
- XRN1 (142085850): 5'-3' exoribonuclease 1 [K12618; EC 3.1.13.-]
- XRN2 (142081203): 5'-3' exoribonuclease 2 [K12619; EC 3.1.13.-]
- LSM1 (142093569): U6 snRNA-associated Sm-like protein LSm1 [K12620]
- LSM2 (142074200): U6 snRNA-associated Sm-like protein LSm2 [K12621]
- LSM3 (142086190): U6 snRNA-associated Sm-like protein LSm3 [K12622]
- LSM4 (142093771): U6 snRNA-associated Sm-like protein LSm4 [K12623]
- LSM5 (142079223): U6 snRNA-associated Sm-like protein LSm5 [K12624]
- LSM6 (142082167): U6 snRNA-associated Sm-like protein LSm6 [K12625]
- LSM7 (142094006): U6 snRNA-associated Sm-like protein LSm7 [K12626]
- LSM8 (142080913): U6 snRNA-associated Sm-like protein LSm8 [K12627]
- PABPC1 (142078598): polyadenylate-binding protein 1 [K13126]
- PABPC1L (142089685): polyadenylate-binding protein 1-like isoform X1 [K13126]
- PABPC4 (142092822): polyadenylate-binding protein 4 isoform X1 [K13126]
- DHX36 (142085501): (RefSeq) ATP-dependent DNA/RNA helicase DHX36 isoform X1 [K14442; EC 5.6.2.6]
- BTG1 (142082707): protein Tob/BTG [K14443]
- TOB2 (142083918): protein Tob/BTG [K14443]
- 142086358: protein Tob/BTG [K14443]
- TOB1 (142090982): protein Tob/BTG [K14443]
- BTG4 (142092613): protein Tob/BTG [K14443]
- BTG2 (142093324): protein Tob/BTG [K14443]
- 142074268: U8 snoRNA-decapping enzyme-like [K16855; EC 3.6.1.62, 3.6.1.64]
- DIS3L (142086582): DIS3-like exonuclease 1 [K18681; EC 3.1.13.-]
